Organism: Marmota monax. Proteins placed by automatic annotation (unreviewed entries).

Member: adenylyl-sulfate kinase (EC 2.7.1.25); sulfate adenylyltransferase (EC 2.7.7.4). Genes: MONAX_5E001621 (A0A5E4CDP6)
  adenosine 5'-phosphosulfate + ATP = 3'-phosphoadenylyl sulfate + ADP + H(+) [RHEA:24152]
  sulfate + ATP + H(+) = adenosine 5'-phosphosulfate + diphosphate [RHEA:18133]
Other members. Genes: MONAX_5E023099 (A0A5E4ANW8)

Pathway: sulfate assimilation (sulfur metabolism) in Marmota monax.
